Organism: Stutzerimonas stutzeri ATCC 17588 = LMG 11199. Proteins placed by automatic annotation (unreviewed entries).

Sub-pathway: L-valine from pyruvate
Step 1 of 4: acetolactate synthase (EC 2.2.1.6). Genes: ilvB (PSTAB_3304, F8HAZ6), ilvH (PSTAB_3303, A0A137YGU5)
  2 pyruvate + H(+) = (2S)-2-acetolactate + CO2 [RHEA:25249]
Step 2 of 4: ketol-acid reductoisomerase (NADP(+)) (EC 1.1.1.86); ketol-acid reductoisomerase [NAD(P)(+)] (EC 1.1.1.383). Genes: ilvC (PSTAB_3302, A0A4P1SAQ7)
  (2R)-2,3-dihydroxy-3-methylbutanoate + NADP(+) = (2S)-2-acetolactate + NADPH + H(+) [RHEA:22068]
  (2R,3R)-2,3-dihydroxy-3-methylpentanoate + NADP(+) = (S)-2-ethyl-2-hydroxy-3-oxobutanoate + NADPH + H(+) [RHEA:13493]
Step 3 of 4: dihydroxy-acid dehydratase (EC 4.2.1.9). Genes: ilvD (PSTAB_3972, A0A4P1S8H7)
  (2R)-2,3-dihydroxy-3-methylbutanoate = 3-methyl-2-oxobutanoate + H2O [RHEA:24809]
  (2R,3R)-2,3-dihydroxy-3-methylpentanoate = (S)-3-methyl-2-oxopentanoate + H2O [RHEA:27694]
Step 4 of 4: branched-chain-amino-acid transaminase (EC 2.6.1.42). Genes: ilvE (PSTAB_3801, A0A4P1SA61)
  L-isoleucine + 2-oxoglutarate = (S)-3-methyl-2-oxopentanoate + L-glutamate [RHEA:24801]
  L-valine + 2-oxoglutarate = 3-methyl-2-oxobutanoate + L-glutamate [RHEA:24813]
  L-leucine + 2-oxoglutarate = 4-methyl-2-oxopentanoate + L-glutamate [RHEA:18321]

Pathway: L-valine biosynthesis (amino-acid biosynthesis) in Stutzerimonas stutzeri ATCC 17588 = LMG 11199.
